# Ccl1
Organism: Rattus norvegicus (translated from human by orthology)
Identifier: D3ZDY4

Regulation collected from pathway and interaction resources:
Signalling regulators without a cited paper, each inhibits Ccl1: Ifng [Wang]
A6HB98 induces transcription of Ccl1 [CytReg, Pavlidis2021; PMID 16679317, 17900530]
Bcl6 induces transcription of Ccl1 [CytReg; PMID 21801248]
Cebpb (CCAAT/enhancer-binding protein beta) induces transcription of Ccl1 [HTRI, HTRIdb, DoRothEA confidence D; PMID 16864713]
Egr2 (E3 SUMO-protein ligase EGR2) induces transcription of Ccl1 [CytReg; PMID 23548837]
Foxp3 regulates transcription of Ccl1 [HTRIdb; PMID 20554955]
Relb induces transcription of Ccl1 [CytReg, ReMap, DoRothEA confidence D; PMID 17900530]